DTTP biosynthesis in Hymenobacter polaris

Class: Pyrimidine metabolism. Proteins placed by automatic annotation (unreviewed entries).

Member: thymidylate synthase (EC 2.1.1.45). Genes: thyA (HHL22_03755, A0A7Y0ABG5)
  dUMP + (6R)-5,10-methylene-5,6,7,8-tetrahydrofolate = 7,8-dihydrofolate + dTMP [RHEA:12104]
